Selenocysteinyl-tRNA(Sec) biosynthesis in Neptunomonas japonica JAMM 1380

Class: Aminoacyl-tRNA biosynthesis. Proteins placed by automatic annotation (unreviewed entries).

Sub-pathway: L-seryl-tRNA(Sec) from L-serine and tRNA(Sec)
Step 1 of 1: serine--tRNA ligase (EC 6.1.1.11). Genes: serS (NEJAP_2013, A0A7R6PHZ1)
  tRNA(Ser) + L-serine + ATP = L-seryl-tRNA(Ser) + AMP + diphosphate + H(+) [RHEA:12292]
  tRNA(Sec) + L-serine + ATP = L-seryl-tRNA(Sec) + AMP + diphosphate + H(+) [RHEA:42580]
